Pathway: Novobiocin biosynthesis - Algoriphagus halophilus
KEGG pathway ahap00401
Organism: Algoriphagus halophilus (Prokaryotes > Bacteria > Bacteroidota > Algoriphagus)
Genes are placed on KEGG's reference pathway by orthology. The organism may not use every step.
Only part of this genome's gene assignments is listed here.
Class: Metabolism > Biosynthesis of other secondary metabolites

Reactions
  L-Tyrosine <=> 3-(4-Hydroxyphenyl)pyruvate. L-Tyrosine + 2-Oxoglutarate <=> 3-(4-Hydroxyphenyl)pyruvate + L-Glutamate (R00734, EC 2.6.1.9). Catalysed by histidinol-phosphate aminotransferase: hisC (V8V91_27585).
